A KEGG organism pathway
Organism: Chryseobacterium camelliae (Prokaryotes > Bacteria > Bacteroidota > Chryseobacterium)
Derived from the reference map by orthology, which does not show that the pathway is active here.

[Genes]
* PFY12_00920: peptidylprolyl isomerase [K03767; EC 5.2.1.8]

This pathway is Viral life cycle - HIV-1 - Chryseobacterium camelliae.
KEGG pathway ccab03250
Class: Genetic Information Processing > Information processing in viruses
